Thiamine diphosphate biosynthesis in Penicillium oxalicum 114-2

Class: Cofactor biosynthesis. Proteins placed by automatic annotation (unreviewed entries).

Sub-pathway: thiamine diphosphate from thiamine
Step 1 of 1: thiamine diphosphokinase (EC 2.7.6.2). Genes: PDE_09207 (S8B5V9)
  thiamine + ATP = thiamine diphosphate + AMP + H(+) [RHEA:11576]

Sub-pathway: thiamine phosphate from 4-amino-2-methyl-5-diphosphomethylpyrimidine and 4-methyl-5-(2-phosphoethyl)-thiazole
Step 1 of 1: thiamine phosphate synthase (EC 2.5.1.3); hydroxyethylthiazole kinase (EC 2.7.1.50). Genes: PDE_04361 (S8B4F5)
  2-(2-carboxy-4-methylthiazol-5-yl)ethyl phosphate + 4-amino-2-methyl-5-(diphosphooxymethyl)pyrimidine + 2 H(+) = thiamine phosphate + CO2 + diphosphate [RHEA:47848]
  4-methyl-5-(2-phosphooxyethyl)-thiazole + 4-amino-2-methyl-5-(diphosphooxymethyl)pyrimidine + H(+) = thiamine phosphate + diphosphate [RHEA:22328]
  2-[(2R,5Z)-2-carboxy-4-methylthiazol-5(2H)-ylidene]ethyl phosphate + 4-amino-2-methyl-5-(diphosphooxymethyl)pyrimidine + 2 H(+) = thiamine phosphate + CO2 + diphosphate [RHEA:47844]
  5-(2-hydroxyethyl)-4-methylthiazole + ATP = 4-methyl-5-(2-phosphooxyethyl)-thiazole + ADP + H(+) [RHEA:24212]

Not placed at a step:
Member. Genes: PDE_09900 (S7ZW33)
  N(6)-(pyridoxal phosphate)-L-lysyl-[4-amino-5-hydroxymethyl-2-methylpyrimidine phosphate synthase] + L-histidyl-[4-amino-5-hydroxymethyl-2-methylpyrimidine phosphate synthase] + 2 Fe(3+) + 4 H2O = L-lysyl-[4-amino-5-hydroxymethyl-2-methylpyrimidine phosphate synthase] + (2S)-2-amino-5-hydroxy-4-oxopentanoyl-[4-amino-5-hydroxymethyl-2-methylpyrimidine phosphate synthase] + 4-amino-2-methyl-5-(phosphooxymethyl)pyrimidine + 3-oxopropanoate + 2 Fe(2+) + 2 H(+) [RHEA:65756]
